Pyrimidine degradation in Parasynechococcus marenigrum WH 8102

Genome GCF_000195975.1 (Cyanobacteriota); 2 of 7 orthologous groups present.

- RidA, Enamine deaminase RidA (COG0251; EC 3.5.99.10): TX72_RS07770 (WP_011128409.1, 135 aa)
- RutF, NADH-flavin reductase (COG1853; EC 1.5.1.42): TX72_RS06250 (WP_011128111.1, 160 aa), TX72_RS11960 (WP_011129220.1, 582 aa), TX72_RS11965 (WP_011129221.1, 600 aa)
Not found in this genome: SsuD (COG2141), PncA (COG1335), NfnB (COG0778), YdfG (COG4221), UraA (COG2233)
